Hydrogen sulfide biosynthesis in Vreelandella nigrificans

Class: Sulfur metabolism. Proteins placed by automatic annotation (unreviewed entries).

Sub-pathway: sulfite from sulfate
Step 1 of 3: sulfate adenylyltransferase (EC 2.7.7.4). Genes: cysD (CPA45_16140, A0A2A4HK49), cysN (CPA45_16135, A0A2A4HKK6)
  sulfate + ATP + H(+) = adenosine 5'-phosphosulfate + diphosphate [RHEA:18133]
